Target: RPL10L
Organism: Homo sapiens
Evidence: text mining, prediction, high-throughput screens or automatic expansion of pathway diagrams; not curated as such by hand
Identifier: Q96L21
Protein name: Ribosomal protein uL16-like

Text-mined or predicted regulation:
1. Transcription factors without a cited paper, each regulates transcription of RPL10L: BMAL1 [ReMap, DoRothEA confidence D]; CTCF, FOXA1, GATA2, PRDM14, RUNX1, STAT1, TAL1, TFAP2C, TP53 [PAZAR, DoRothEA confidence D]